Purine nucleoside salvage in Trichophyton violaceum

Class: Purine metabolism. Proteins placed by automatic annotation (unreviewed entries).

Member: purine-nucleoside phosphorylase (EC 2.4.2.1). Genes: A7D00_7256 (A0A178F8S1)
  a purine D-ribonucleoside + phosphate = a purine nucleobase + alpha-D-ribose 1-phosphate [RHEA:19805]
